Histidine metabolism in Rubrivivax gelatinosus IL144
Subsystem of EMBL GEMs Rubrivivax gelatinosus IL144, a genome-scale metabolic model of Rubrivivax gelatinosus IL144. It holds 16 reactions and 17 genes.
The model file names no subsystems; reactions are grouped by the subsystem or pathway that their identifiers have in BiGG, VMH, KEGG or MetaCyc, so a group may be only a fragment of its pathway.

reaction | equation | compartment | EC | gene rule | PMID
Phosphoribosylpyrophosphate synthetase | ATP + Alpha-D-Ribose 5-phosphate ⇌ AMP + H+ + 5-Phospho-alpha-D-ribose 1-diphosphate | cytosol | 2.7.6.1 | WP_014427084.1 or WP_014430381.1 | -
ATP phosphoribosyltransferase | ATP + 5-Phospho-alpha-D-ribose 1-diphosphate → Diphosphate + 1-(5-Phosphoribosyl)-ATP | cytosol | 2.4.2.17 | WP_009858299.1 | -
Phosphoribosyl-ATP pyrophosphatase | H2O + 1-(5-Phosphoribosyl)-ATP → H+ + Diphosphate + 1-(5-Phosphoribosyl)-AMP | cytosol | 3.6.1.31 | WP_043784725.1 | -
Phosphoribosyl-AMP cyclohydrolase | H2O + 1-(5-Phosphoribosyl)-AMP → 1-(5-Phosphoribosyl)-5-[(5-phosphoribosylamino)methylideneamino]imidazole-4-carboxamide | cytosol | 3.5.4.19 | WP_014427248.1 | -
1-(5-phosphoribosyl)-5-[(5-phosphoribosylamino)methylideneamino)imidazole-4-carboxamide isomerase | 1-(5-Phosphoribosyl)-5-[(5-phosphoribosylamino)methylideneamino]imidazole-4-carboxamide ⇌ 5-[(5-phospho-1-deoxyribulos-1-ylamino)methylideneamino]-1-(5-phosphoribosyl)imidazole-4-carboxamide | cytosol | 5.3.1.16 | WP_014427076.1 | -
Imidazole-glycerol-3-phosphate synthase | L-Glutamine + 5-[(5-phospho-1-deoxyribulos-1-ylamino)methylideneamino]-1-(5-phosphoribosyl)imidazole-4-carboxamide → 5-Amino-1-(5-Phospho-D-ribosyl)imidazole-4-carboxamide + D-erythro-1-(Imidazol-4-yl)glycerol 3-phosphate + L-Glutamate + H+ | cytosol | 4.1.3.- | WP_014427075.1 and hisF | -
Imidazoleglycerol-phosphate dehydratase | D-erythro-1-(Imidazol-4-yl)glycerol 3-phosphate → H2O + 3-(Imidazol-4-yl)-2-oxopropyl phosphate | cytosol | 4.2.1.19 | hisB | -
Histidinol-phosphate transaminase | L-Glutamate + 3-(Imidazol-4-yl)-2-oxopropyl phosphate → 2-Oxoglutarate + L-Histidinol phosphate | cytosol | 2.6.1.9 | WP_014427073.1 | -
Histidinol-phosphatase | H2O + L-Histidinol phosphate → L-Histidinol + Phosphate | cytosol | 3.1.3.15 | WP_014430549.1 | -
Histidinol dehydrogenase | H2O + L-Histidinol + 2 Nicotinamide adenine dinucleotide → 3 H+ + L-Histidine + 2 Nicotinamide adenine dinucleotide - reduced | cytosol | 1.1.1.23 | WP_014427072.1 | -
Histidase r | L-Histidine → Ammonium + Urocanate | cytosol | 4.3.1.3 | WP_014430002.1 | -
Urocanase | H2O + Urocanate → 4-Imidazolone-5-propanoate | cytosol | 4.2.1.49 | WP_014430003.1 | -
Imidazolonepropionase | H2O + 4-Imidazolone-5-propanoate → H+ + N-Formimidoyl-L-glutamate | cytosol | 3.5.2.7 | WP_014430006.1 | -
Formimidoylglutamase | H+ + H2O + N-Formimidoyl-L-glutamate → L-Glutamate + Formamide | cytosol | 3.5.3.8 | - | -
FORGLUIH | 2 H+ + H2O + N-Formimidoyl-L-glutamate → Ammonia + N-Formyl-L-glutamate | cytosol | 3.5.3.13 | WP_014430008.1 | -
N-Formyl-L-glutamate amidohydrolase | H2O + N-Formyl-L-glutamate → Formate + L-Glutamate + 2 H+ | cytosol | 3.5.1.68 | WP_014430007.1 | -